KBase model GCF_000470655.1: Exchange and demand reactions
Organism: Halorhabdus tiamatea SARL4B
59 reactions.

Boundary reactions, extracellular space, leaves the system: CO2; Gly-Gln; Vitamin B12r; Gly-Tyr; Gly-Phe; Amylotriose; ala-L-asp-L; Gly-Leu; Gly-Cys; Thiamin; ala-L-glu-L; Hg2+; gly-glu-L; met-L-ala-L; L-Lactate; Maltose; HYXN; Ala-His; Xylose; Gly-Met; Cys-Gly; Spermidine; H2S2O3; ala-L-Thr-L; Maltohexaose; L-Glutamine; Ala-Gln; Cd2+; Cbl; L-alanylglycine; Ala-Leu; gly-pro-L; gly-asn-L; gly-asp-L; PPi; Putrescine; Pb; L-Arabinose; Vitamin B12.
Boundary reactions, extracellular space, both ways: Fe2+; Co2+; Mg; Zn2+; Mn2+; Cl-; fe3; D-Glucose; NH3; Na+; Phosphate; Ca2+; K+; O2; H+; H2O; Cu2+; Sulfate.
Boundary reactions, cytosol, leaves the system: glycogen(n-1); Biomass.